Fatty acids biosynthesis in Shimwellia blattae DSM 4481 NBRC 105725

Genome GCF_000262305.1 (Gammaproteobacteria); 15 of 15 orthologous groups present.

- AccA, Acetyl-CoA carboxylase alpha subunit (COG0825; EC 6.4.1.2): EBL_RS15375 (WP_002441082.1, 319 aa)
- AccB, Biotin carboxyl carrier protein (COG0511): EBL_RS01630 (WP_002442116.1, 158 aa)
- AccC, Biotin carboxylase (COG0439; EC 6.3.4.14): EBL_RS01625 (WP_002442117.1, 449 aa)
- AccD, Acetyl-CoA carboxylase beta subunit (COG0777; EC 6.4.1.2): EBL_RS05900 (WP_002439710.1, 307 aa), EBL_RS17090 (WP_002441701.1, 277 aa)
- FabD, Malonyl CoA-acyl carrier protein transacylase (COG0331; EC 2.3.1.39): EBL_RS11635 (WP_002440232.1, 309 aa), EBL_RS17070 (WP_002441709.1, 300 aa)
- FabH, 3-oxoacyl-[acyl-carrier-protein] synthase III (COG0332; EC 2.3.1.41;EC 2.3.1.180): EBL_RS11640 (WP_002440230.1, 317 aa)
- FabG, 3-oxoacyl-[acyl-carrier-protein] reductase (COG1028; EC 1.1.1.100): EBL_RS02805 (WP_002443371.1, 249 aa), EBL_RS02840 (WP_002443385.1, 264 aa), EBL_RS03270 (WP_002444960.1, 247 aa), EBL_RS03470 (WP_002442167.1, 254 aa), EBL_RS03770 (WP_002442293.1, 253 aa), EBL_RS06700 (WP_002439904.1, 250 aa), EBL_RS07805 (WP_002443094.1, 253 aa), EBL_RS08765 (WP_002443860.1, 260 aa), EBL_RS10805 (WP_002440442.1, 241 aa), EBL_RS11420 (WP_002440293.1, 265 aa), EBL_RS11630 (WP_002440233.1, 244 aa), EBL_RS14990 (WP_002444484.1, 244 aa)
- FabA, 3-hydroxymyristoyl/3-hydroxydecanoyl-[acyl carrier protein] dehydratase (COG0764; EC 4.2.1.59): EBL_RS11985 (WP_002439599.1, 172 aa), EBL_RS15400 (WP_002441091.1, 151 aa)
- FabI, Enoyl-[acyl-carrier-protein] reductase (COG0623; EC 1.3.1.9): EBL_RS07910 (WP_002443133.1, 262 aa)
- FabB, 3-oxoacyl-[acyl-carrier-protein] synthase (COG0304; EC 2.3.1.41): EBL_RS05865 (WP_002439695.1, 405 aa), EBL_RS11620 (WP_002440234.1, 413 aa)
- PaaJ, Acetyl-CoA acetyltransferase (COG0183; EC 2.3.1.9): EBL_RS03760 (WP_002442289.1, 392 aa), EBL_RS05810 (WP_002439677.1, 436 aa), EBL_RS08035 (WP_002443182.1, 409 aa), EBL_RS08725 (WP_002443876.1, 401 aa), EBL_RS14995 (WP_002444487.1, 396 aa), EBL_RS18145 (WP_002444258.1, 387 aa)
- FadB, 3-hydroxyacyl-CoA dehydrogenase (COG1250; EC 1.1.1.35): EBL_RS05815 (WP_002439679.1, 719 aa), EBL_RS08025 (WP_002443178.1, 503 aa), EBL_RS18140 (WP_002444260.1, 729 aa)
- CaiD, Enoyl-CoA hydratase/carnithine racemase (COG1024; EC 4.2.1.17;EC 4.2.1.149): EBL_RS05815 (WP_002439679.1, 719 aa), EBL_RS08015 (WP_002443174.1, 255 aa), EBL_RS08020 (WP_002443176.1, 262 aa), EBL_RS16055 (WP_034920226.1, 261 aa), EBL_RS18140 (WP_002444260.1, 729 aa)
- CaiA, Acyl-CoA dehydrogenase (COG1960; EC 1.3.99.-): EBL_RS09295 (WP_002440984.1, 401 aa), EBL_RS09300 (WP_002440983.1, 404 aa), EBL_RS15155 (WP_002444549.1, 814 aa), EBL_RS16040 (WP_002464139.1, 380 aa), EBL_RS17280 (WP_002441626.1, 544 aa)
- AcpP, Acyl carrier protein (COG0236): EBL_RS19315 (WP_002443683.1, 86 aa)
